Coenzyme A biosynthesis in Desulfosporosinus hippei DSM 8344

Class: Cofactor biosynthesis. Proteins placed by automatic annotation (unreviewed entries).

Sub-pathway: CoA from (R)-pantothenate
Step 1 of 5: pantothenate kinase (EC 2.7.1.33). Genes: coaX (SAMN05443529_1064, A0A1G7WUW9)
  (R)-pantothenate + ATP = (R)-4'-phosphopantothenate + ADP + H(+) [RHEA:16373]
Step 3 of 5: phosphopantothenoylcysteine decarboxylase (EC 4.1.1.36); phosphopantothenate--cysteine ligase (CTP) (EC 6.3.2.5). Genes: coaBC (SAMN05443529_101114, A0A1G7RKU0)
  N-[(R)-4-phosphopantothenoyl]-L-cysteine + H(+) = (R)-4'-phosphopantetheine + CO2 [RHEA:16793]
  (R)-4'-phosphopantothenate + L-cysteine + CTP = N-[(R)-4-phosphopantothenoyl]-L-cysteine + CMP + diphosphate + H(+) [RHEA:19397]
Step 4 of 5: pantetheine-phosphate adenylyltransferase (EC 2.7.7.3). Genes: coaD (SAMN05443529_13219, A0A1G8JBP9)
  (R)-4'-phosphopantetheine + ATP + H(+) = 3'-dephospho-CoA + diphosphate [RHEA:19801]
Step 5 of 5: dephospho-CoA kinase (EC 2.7.1.24). Genes: coaE (SAMN05443529_12621, A0A1G8HPE4)
  3'-dephospho-CoA + ATP = ADP + CoA + H(+) [RHEA:18245]
